EMBL GEMs Kaistia granuli DSM 23481 Ko04: Transport
Organism: Kaistia granuli DSM 23481 Ko04
70 reactions and 115 genes.
The model file names no subsystems; reactions are grouped by the subsystem or pathway that their identifiers have in BiGG, VMH, KEGG or MetaCyc, so a group may be only a fragment of its pathway.

reaction | equation | compartment | EC | gene rule | PMID
2 Phosphoglycolate transport inout via proton symport | H+ [extracellular space] + 2-Phosphoglycolate [extracellular space] <-> 2-Phosphoglycolate [cytosol] + H+ [cytosol] | several | - | - | -
5 Methylthio D ribose transport inout via proton symport | 5-Methylthio-D-ribose [extracellular space] + H+ [extracellular space] <-> 5-Methylthio-D-ribose [cytosol] + H+ [cytosol] | several | - | - | -
L-alanine transport via ABC system | ATP [cytosol] + H2O [cytosol] + L-Alanine [extracellular space] -> ADP [cytosol] + L-Alanine [cytosol] + H+ [cytosol] + Phosphate [cytosol] | several | - | (WP_018182956.1 and WP_018182957.1 and WP_018182958.1 and WP_018184318.1 and WP_018184319.1) or (WP_018183129.1 and WP_018183131.1 and WP_018185126.1 and WP_018185127.1 and WP_026304662.1) | -
L-arabinose transport via ABC system | ATP [cytosol] + H2O [cytosol] + L-Arabinose [extracellular space] -> ADP [cytosol] + L-Arabinose [cytosol] + H+ [cytosol] + Phosphate [cytosol] | several | 3.6.3.17 | WP_018181938.1 or (WP_018182995.1 and WP_018184865.1 and WP_040878507.1) or (WP_018183239.1 and WP_018183240.1 and WP_026304338.1) | -
L-arabinose transport via proton symport | L-Arabinose [extracellular space] + H+ [extracellular space] <-> L-Arabinose [cytosol] + H+ [cytosol] | several | - | WP_018183371.1 | -
L asparagine reversible transport via proton symport | L-Asparagine [extracellular space] + H+ [extracellular space] <-> L-Asparagine [cytosol] + H+ [cytosol] | several | - | - | -
L aspartate reversible transport via proton symport | L-Aspartate [extracellular space] + H+ [extracellular space] <-> L-Aspartate [cytosol] + H+ [cytosol] | several | - | WP_018183143.1 | -
Butanesulfonate transport via ABC system | ATP [cytosol] + H2O [cytosol] + Butanesulfonate [extracellular space] -> ADP [cytosol] + H+ [cytosol] + Phosphate [cytosol] + Butanesulfonate [cytosol] | several | - | - | -
Calcium transport inout via proton antiporter | Calcium [cytosol] + H+ [extracellular space] <-> H+ [cytosol] + Calcium [extracellular space] | several | - | WP_018183396.1 | -
Cadmium transport out via ABC system | ATP [cytosol] + Cadmium [cytosol] + H2O [cytosol] -> ADP [cytosol] + H+ [cytosol] + Phosphate [cytosol] + Cadmium [extracellular space] | several | 3.6.3.46 | WP_051094423.1 | -
Choline transport via ABC system | ATP [cytosol] + H2O [cytosol] + Choline [extracellular space] -> ADP [cytosol] + Choline [cytosol] + H+ [cytosol] + Phosphate [cytosol] | several | - | WP_018184786.1 and WP_018184787.1 and WP_018184789.1 and WP_051094366.1 | -
Choline sulfate transport in via ABC system | ATP [cytosol] + H2O [cytosol] + Choline sulfate [extracellular space] -> ADP [cytosol] + H+ [cytosol] + Phosphate [cytosol] + Choline sulfate [cytosol] | several | - | - | -
Chromate transport out via proton antiport | H+ [extracellular space] + Chromate [cytosol] -> H+ [cytosol] + Chromate [extracellular space] | several | - | - | -
Copper export via ATPase | ATP [cytosol] + Cu2+ [cytosol] + H2O [cytosol] -> ADP [cytosol] + H+ [cytosol] + Phosphate [cytosol] + Cu2+ [extracellular space] | several | 3.6.3.4 | WP_026304624.1 | -
Dextrin transport in via proton symport | H+ [extracellular space] + Dextrin [extracellular space] -> H+ [cytosol] + Dextrin [cytosol] | several | - | - | -
1-deoxy-d-xyluose transport | 1-deoxy-D-xylulose [extracellular space] <-> 1-deoxy-D-xylulose [periplasm] | several | - | - | -
Ethanesulfonate transport via ABC system | ATP [cytosol] + H2O [cytosol] + Ethanesulfonate [extracellular space] -> ADP [cytosol] + H+ [cytosol] + Phosphate [cytosol] + Ethanesulfonate [cytosol] | several | - | - | -
Iron (II) transport via ABC system | ATP [cytosol] + H2O [cytosol] + Fe2+ [extracellular space] -> ADP [cytosol] + Fe2+ [cytosol] + H+ [cytosol] + Phosphate [cytosol] | several | - | WP_018183089.1 or (WP_018182471.1 and WP_018182472.1 and WP_018184434.1) | -
Folate transport via proton simport | H+ [extracellular space] + Folate [extracellular space] <-> H+ [cytosol] + Folate [cytosol] | several | - | - | -
D-fructose transport via PEP:Pyr PTS | Phosphoenolpyruvate [cytosol] + D-Fructose [extracellular space] -> D-Fructose 1-phosphate [cytosol] + Pyruvate [cytosol] | several | - | WP_018182364.1 | -
D-galactose transport via ABC system | ATP [cytosol] + H2O [cytosol] + D-Galactose [extracellular space] -> ADP [cytosol] + D-Galactose [cytosol] + H+ [cytosol] + Phosphate [cytosol] | several | 3.6.3.17 | WP_018182833.1 and WP_026304289.1 and WP_083931281.1 | -
D-galactonate transport via proton symport, reversible | D-Galactonate [extracellular space] + H+ [extracellular space] <-> D-Galactonate [cytosol] + H+ [cytosol] | several | - | - | -
Galactarate transport in via proton symport | H+ [extracellular space] + D Galactarate [extracellular space] -> H+ [cytosol] + D Galactarate [cytosol] | several | - | - | -
D galactose transport in via proton symport | D-Galactose [extracellular space] + H+ [extracellular space] -> D-Galactose [cytosol] + H+ [cytosol] | several | - | WP_018183371.1 | -
D-glucose transport via ABC system | ATP [cytosol] + H2O [cytosol] + D-Glucose [extracellular space] -> ADP [cytosol] + D-Glucose [cytosol] + H+ [cytosol] + Phosphate [cytosol] | several | 3.6.3.17 | (WP_018181080.1 and WP_018181081.1 and WP_018183574.1) or (WP_018182833.1 and WP_026304289.1 and WP_083931281.1) | -
D-gluconate transport via proton symport, reversible | D-Gluconate [extracellular space] + H+ [extracellular space] <-> D-Gluconate [cytosol] + H+ [cytosol] | several | - | - | -
L-glutamine transport via ABC system | ATP [cytosol] + H2O [cytosol] + L-Glutamine [extracellular space] -> ADP [cytosol] + L-Glutamine [cytosol] + H+ [cytosol] + Phosphate [cytosol] | several | 3.6.3.21 | (WP_018182846.1 and WP_018184014.1 and WP_026304460.1) or (WP_018182920.1 and WP_018184016.1 and WP_018184628.1 and WP_040878234.1) | -
L-glutamate transport via ABC system | ATP [cytosol] + H2O [cytosol] + L-Glutamate [extracellular space] -> ADP [cytosol] + L-Glutamate [cytosol] + H+ [cytosol] + Phosphate [cytosol] | several | 3.6.3.21 | WP_018182845.1 and WP_018182846.1 | -
L glutamate transport via proton symport  reversible | L-Glutamate [extracellular space] + H+ [extracellular space] <-> L-Glutamate [cytosol] + H+ [cytosol] | several | - | WP_018183143.1 | -
Glycine transport via ABC system | ATP [cytosol] + H2O [cytosol] + Glycine [periplasm] -> ADP [cytosol] + Glycine [cytosol] + H+ [cytosol] + Phosphate [cytosol] | several | - | WP_018181739.1 and WP_018181740.1 and WP_018181741.1 and WP_018181742.1 | -
Glycine betaine transport via ABC system | ATP [cytosol] + H2O [cytosol] + Glycine betaine [extracellular space] -> ADP [cytosol] + Glycine betaine [cytosol] + H+ [cytosol] + Phosphate [cytosol] | several | - | WP_018184786.1 and WP_018184787.1 and WP_018184789.1 and WP_051094366.1 | -
Glycine betaine transport via proton symport, reversible | Glycine betaine [extracellular space] + H+ [extracellular space] <-> Glycine betaine [cytosol] + H+ [cytosol] | several | - | - | -
Sn-Glycerol 3-phosphate transport via ABC system | ATP [cytosol] + H2O [cytosol] + Glycerol 3-phosphate [extracellular space] -> ADP [cytosol] + Glycerol 3-phosphate [cytosol] + H+ [cytosol] + Phosphate [cytosol] | several | 3.6.3.20 | (WP_018183410.1 and WP_018183912.1 and WP_018184866.1) or (WP_018182167.1 and WP_018185350.1 and WP_018185351.1 and WP_018185352.1) | -
Hexadecanoate transport via proton symport | H+ [periplasm] + Hexadecanoate (n-C16:0) [periplasm] -> H+ [cytosol] + Hexadecanoate (n-C16:0) [cytosol] | several | - | - | -
Hexanesulfonate transport via ABC system | ATP [cytosol] + H2O [cytosol] + Hexanesulfonate [extracellular space] -> ADP [cytosol] + H+ [cytosol] + Phosphate [cytosol] + Hexanesulfonate [cytosol] | several | - | - | -
Mercury transport | Hg2+ [extracellular space] <-> Hg2+ [cytosol] | several | - | - | -
L-isoleucine transport via ABC system | ATP [cytosol] + H2O [cytosol] + L-Isoleucine [extracellular space] -> ADP [cytosol] + H+ [cytosol] + L-Isoleucine [cytosol] + Phosphate [cytosol] | several | - | (WP_018182956.1 and WP_018182957.1 and WP_018182958.1 and WP_018184318.1 and WP_018184319.1) or (WP_018183129.1 and WP_018183131.1 and WP_018185126.1 and WP_018185127.1 and WP_026304662.1) | -
Inositol transport in via ABC transport | ATP [cytosol] + H2O [cytosol] + Myo-Inositol [extracellular space] -> ADP [cytosol] + H+ [cytosol] + Myo-Inositol [cytosol] + Phosphate [cytosol] | several | - | WP_018182738.1 and WP_018182834.1 and WP_018184640.1 and WP_018184895.1 | -
Inositol transport in via proton symport | H+ [extracellular space] + Myo-Inositol [extracellular space] <-> H+ [cytosol] + Myo-Inositol [cytosol] | several | - | WP_083931319.1 | -
Isethionate transport via ABC system | ATP [cytosol] + H2O [cytosol] + Isethionate [extracellular space] -> ADP [cytosol] + H+ [cytosol] + Phosphate [cytosol] + Isethionate [cytosol] | several | - | - | -
Lactose transport via ABC system (import) | ATP [cytosol] + H2O [cytosol] + Lactose [extracellular space] -> ADP [cytosol] + H+ [cytosol] + Lactose [cytosol] + Phosphate [cytosol] | several | - | (WP_018183188.1 and WP_018183410.1 and WP_040878507.1) or (WP_018183359.1 and WP_018183911.1 and WP_018184896.1) | -
L-leucine transport via ABC system | ATP [cytosol] + H2O [cytosol] + L-Leucine [extracellular space] -> ADP [cytosol] + H+ [cytosol] + L-Leucine [cytosol] + Phosphate [cytosol] | several | - | (WP_018182956.1 and WP_018182957.1 and WP_018182958.1 and WP_018184318.1 and WP_018184319.1) or (WP_018183129.1 and WP_018183131.1 and WP_018185126.1 and WP_018185127.1 and WP_026304662.1) or (WP_018183129.1 and WP_018185126.1 and WP_018185127.1 and WP_026304662.1 and WP_083931310.1) | -
L lysine transport out via proton antiport reversible | L-Lysine [cytosol] + H+ [extracellular space] -> H+ [cytosol] + L-Lysine [extracellular space] | several | - | WP_018181909.1 | -
Maltose transport via ABC system | ATP [cytosol] + H2O [cytosol] + Maltose [extracellular space] -> ADP [cytosol] + H+ [cytosol] + Maltose [cytosol] + Phosphate [cytosol] | several | 3.6.3.19 | (WP_018181080.1 and WP_018181081.1 and WP_018183574.1) or (WP_018181187.1 and WP_018181388.1 and WP_018182803.1) or (WP_018182833.1 and WP_026304289.1 and WP_083931281.1) | -
MALTHPabc | ATP [cytosol] + H2O [cytosol] + Maltoheptaose [extracellular space] -> ADP [cytosol] + H+ [cytosol] + Maltoheptaose [cytosol] + Phosphate [cytosol] | several | - | WP_018181080.1 and WP_018181081.1 and WP_018183574.1 | -
Maltotriose transport via ABC system | ATP [cytosol] + H2O [cytosol] + Maltotriose [extracellular space] -> ADP [cytosol] + H+ [cytosol] + Maltotriose [cytosol] + Phosphate [cytosol] | several | 3.6.3 | WP_018182833.1 and WP_026304289.1 and WP_083931281.1 | -
Mannotetraose transport via ABC transporter | ATP [cytosol] + H2O [cytosol] + Mannotetraose [extracellular space] -> ADP [cytosol] + H+ [cytosol] + Phosphate [cytosol] + Mannotetraose [cytosol] | several | - | - | -
Melibiose transport via ABC system (import) | ATP [cytosol] + H2O [cytosol] + Melibiose [extracellular space] -> ADP [cytosol] + H+ [cytosol] + Melibiose [cytosol] + Phosphate [cytosol] | several | - | WP_018182833.1 and WP_026304289.1 and WP_083931281.1 | -
Magnesium transport in/out via permease (no H+) | Magnesium [extracellular space] -> Magnesium [cytosol] | several | - | WP_018184372.1 or WP_018184952.1 or WP_083931257.1 | -
Manganese transport in via proton symport | H+ [extracellular space] + Mn2+ [extracellular space] -> H+ [cytosol] + Mn2+ [cytosol] | several | - | WP_083931216.1 | -
Nickel transport via ABC system | ATP [cytosol] + H2O [cytosol] + Nickel [extracellular space] -> ADP [cytosol] + H+ [cytosol] + Nickel [cytosol] + Phosphate [cytosol] | several | 3.6.3.24 | - | -
O-antigen unit (O5) translocase | H+ [periplasm] + Undecaprenyl diphosphate galactose-rhamnose-mannose-abequose-acetyl [cytosol] -> H+ [cytosol] + Undecaprenyl diphosphate galactose-rhamnose-mannose-abequose-acetyl [periplasm] | several | - | - | -
O-antigen unit (O5) translocase | Undecaprenyl diphosphate galactose-rhamnose-mannose-abequose-acetyl [periplasm] -> Undecaprenyl diphosphate galactose-rhamnose-mannose-abequose-acetyl [extracellular space] | several | - | - | -
Octadecanoate transport via proton symport | H+ [periplasm] + Octadecanoate (n-C18:0) [periplasm] -> H+ [cytosol] + Octadecanoate (n-C18:0) [cytosol] | several | - | - | -
Octadecenoate transport via proton symport | H+ [periplasm] + Octadecenoate (n-C18:1) [periplasm] -> H+ [cytosol] + Octadecenoate (n-C18:1) [cytosol] | several | - | - | -
Pdima translocase | Phthiocerol dimycocerosate A (Mtb) [cytosol] -> Phthiocerol dimycocerosate A (Mtb) [extracellular space] | several | - | - | -
Phosphate transport via ABC system | ATP [cytosol] + H2O [cytosol] + Phosphate [extracellular space] -> ADP [cytosol] + H+ [cytosol] + 2 Phosphate [cytosol] | several | 3.6.3.27 | WP_018182005.1 and WP_018182007.1 and WP_018182008.1 and WP_026304135.1 | -
Putrescine transport via ABC system | ATP [cytosol] + H2O [cytosol] + Putrescine [extracellular space] -> ADP [cytosol] + H+ [cytosol] + Phosphate [cytosol] + Putrescine [cytosol] | several | 3.6.3.31 | (WP_018181108.1 and WP_018181109.1 and WP_018181110.1 and WP_026303970.1) or (WP_018181638.1 and WP_018183859.1 and WP_026304284.1 and WP_083931040.1) or (WP_018181639.1 and WP_018183859.1 and WP_018183860.1 and WP_018185168.1) | -
D-ribose transport via ABC system | ATP [cytosol] + H2O [cytosol] + D-Ribose [extracellular space] -> ADP [cytosol] + H+ [cytosol] + Phosphate [cytosol] + D-Ribose [cytosol] | several | 3.6.3.17 | (WP_018181080.1 and WP_018181081.1 and WP_018183574.1) or (WP_018184505.1 and WP_018184506.1 and WP_083931162.1) | -
SKMt2 | H+ [extracellular space] + Shikimate [extracellular space] <-> H+ [cytosol] + Shikimate [cytosol] | several | - | WP_018184019.1 | -
Sulfate transport in via proton symport | H+ [extracellular space] + Sulfate [extracellular space] -> H+ [cytosol] + Sulfate [cytosol] | several | - | WP_018183906.1 or WP_018184497.1 | -
Spermidine transport via ABC system | ATP [cytosol] + H2O [cytosol] + Spermidine [extracellular space] -> ADP [cytosol] + H+ [cytosol] + Phosphate [cytosol] + Spermidine [cytosol] | several | 3.6.3.31 | (WP_018181638.1 and WP_018183859.1 and WP_026304284.1 and WP_083931040.1) or (WP_018181639.1 and WP_018183859.1 and WP_018183860.1 and WP_018185168.1) | -
Sulfur diffusion | Sulfur [extracellular space] <-> Sulfur [cytosol] | several | - | none (spontaneous) | -
Sulfoacetate transport via ABC system | ATP [cytosol] + H2O [cytosol] + Sulfoacetate [extracellular space] -> ADP [cytosol] + H+ [cytosol] + Phosphate [cytosol] + Sulfoacetate [cytosol] | several | - | - | -
Sulfate transport via ABC system | ATP [cytosol] + H2O [cytosol] + Sulfate [extracellular space] -> ADP [cytosol] + H+ [cytosol] + Phosphate [cytosol] + Sulfate [cytosol] | several | 3.6.3.25 | WP_018185316.1 or (WP_018185411.1 and WP_026304201.1 and WP_026304710.1 and WP_040879283.1) | -
Trehalose  transport via ABC system | ATP [cytosol] + H2O [cytosol] + Trehalose [extracellular space] -> ADP [cytosol] + H+ [cytosol] + Phosphate [cytosol] + Trehalose [cytosol] | several | - | WP_018181080.1 and WP_018181081.1 and WP_018183574.1 | -
Thiosulfate transport via ABC system | ATP [cytosol] + H2O [cytosol] + Thiosulfate [extracellular space] -> ADP [cytosol] + H+ [cytosol] + Phosphate [cytosol] + Thiosulfate [cytosol] | several | 3.6.3.25 | WP_018185316.1 or (WP_018182392.1 and WP_026304201.1 and WP_026304710.1 and WP_040879283.1) or (WP_018185411.1 and WP_026304201.1 and WP_026304710.1 and WP_040879283.1) | -
L-valine transport via ABC system | ATP [cytosol] + H2O [cytosol] + L-Valine [extracellular space] -> ADP [cytosol] + H+ [cytosol] + Phosphate [cytosol] + L-Valine [cytosol] | several | - | (WP_018182956.1 and WP_018182957.1 and WP_018182958.1 and WP_018184318.1 and WP_018184319.1) or (WP_018183129.1 and WP_018183131.1 and WP_018185126.1 and WP_018185127.1 and WP_026304662.1) | -
D-xylose transport via ABC system | ATP [cytosol] + H2O [cytosol] + D-Xylose [extracellular space] -> ADP [cytosol] + H+ [cytosol] + Phosphate [cytosol] + D-Xylose [cytosol] | several | - | (WP_018181080.1 and WP_018181081.1 and WP_018183574.1) or (WP_018182773.1 and WP_018182775.1 and WP_026304606.1) or (WP_018184505.1 and WP_018184506.1 and WP_018185465.1) or (WP_018182036.1 and WP_018182038.1 and WP_018182039.1 and WP_018182040.1 and WP_018182746.1) or (WP_018182981.1 and WP_018183204.1 and WP_018183229.1 and WP_018183230.1 and WP_018183231.1) | -
Zinc transport via ABC system | ATP [cytosol] + H2O [cytosol] + Zinc [extracellular space] -> ADP [cytosol] + H+ [cytosol] + Phosphate [cytosol] + Zinc [cytosol] | several | 3.6.3.5 | - | -